SUMO E3 ligases SUMOylate target proteins

Organism: Mus musculus
Source: Reactome R-MMU-3108232; GO: protein sumoylation (GO:0016925)

Inferred computationally, by protein orthology, from the curated human pathway; names of forms and residue numbers follow that pathway's proteins.

References, PMID: 23503365, 24016193, 21693764, 17763827, 21252943, 20674646, 22811915, 24273646, 23277067, 21102611, 19471022, 23746258, 17000644

Part of: SUMOylation
Sub-pathways:
- SUMOylation of immune response proteins
- SUMOylation of chromatin organization proteins
- SUMOylation of SUMOylation proteins
- SUMOylation of transcription factors
- SUMOylation of RNA binding proteins
- SUMOylation of DNA methylation proteins
- SUMOylation of ubiquitinylation proteins
- SUMOylation of transcription cofactors
- SUMOylation of nuclear envelope proteins
- SUMOylation of DNA damage response and repair proteins
- SUMOylation of intracellular receptors
- SUMOylation of DNA replication proteins

Members (sub-pathways included) (148): Aaas, Ar, Aurkb, Blm, Bmi1, Brca1, Casp8ap2, Cbx2, Cbx4, Cbx8, Cdca8, Cetn2, Ctbp1, Daxx, Ddx17, Ddx5, Dnmt1, Dnmt3b, Eid3, Ep300, Esr1, Foxl2, H4c1, Hdac1, Hdac2, Hdac4, Hdac7, Herc2, Hic1, Hipk2, Hnrnpc, Hnrnpk, Ikbke, Ikbkg, Incenp, Ing2, L3mbtl2, Mbd1, Mdc1, Mdm2, Mitf, Mrtfa, Mta1, Ncoa1, Ndc1, Nfkb2, Nfkbia, Nop58, Npm1, Nr1h2, Nr1h3, Nr1h4, Nr1i2, Nr3c1, Nr3c2, Nr5a1, Nr5a2, Nrip1, Nsmce1, Nsmce2, Nsmce3, Nsmce4a, Nup107, Nup133, Nup153, Nup155, Nup160, Nup188, Nup205, Nup210, Nup214, Nup35, Nup37, Nup42, Nup43, Nup50, Nup54, Nup58, Nup62, Nup85, Nup88, Nup93, Nup98, Park7, Parp1, Pcgf2, Pcna, Pgr, Phc1, Phc2, Phc3, Pias1, Pias2, Pias3, Pias4, Pml, Pom121, Ppara, Rad21, Rad52, Rae1, Ranbp2, Rangap1, Rara, Rela, Ring1, Rnf168, Rnf2, Rora, Rpa1, Rxra, Safb, Satb1, Satb2, Scmh1, Sec13, Seh1l, Sin3a, Smc1a, Smc3, Smc5, Smc6, Sp140l2, Sp3, Stag1, Stag2, Sumo1, Sumo2, Sumo3, Suz12, Tdg, Tfap2c, Thra, Thrb, Top1, Top2a, Top2b, Topors, Tpr, Trim27, Trp53bp1, Ube2i, Uhrf2, Vdr, Vhl, Xpc, Xrcc4, Zbtb35